Pyridoxal 5'-phosphate salvage in Pelecanus crispus

Class: Cofactor metabolism. Proteins placed by automatic annotation (unreviewed entries).

Sub-pathway: pyridoxal 5'-phosphate from pyridoxal
Step 1 of 1: pyridoxal kinase (EC 2.7.1.35). Genes: N334_13996 (A0A091SGP7)
  pyridoxal + ATP = pyridoxal 5'-phosphate + ADP + H(+) [RHEA:10224]
  pyridoxamine + ATP = pyridoxamine 5'-phosphate + ADP + H(+) [RHEA:25104]
  pyridoxine + ATP = pyridoxine 5'-phosphate + ADP + H(+) [RHEA:25108]
